# Arginine biosynthesis - Gleimia europaea
KEGG pathway geu00220
Organism: Gleimia europaea (Prokaryotes > Bacteria > Actinomycetota > Gleimia)
Projected from a reference pathway through KEGG orthologs, so not all of it need apply to this organism.
Class: Metabolism > Amino acid metabolism

Ornithine biosynthesis, glutamate => ornithine (module M00028, complete in this genome)
(1) L-Glutamate => N-Acetyl-L-glutamate. Acetyl-CoA + L-Glutamate <=> CoA + N-Acetyl-L-glutamate (R00259, EC 2.3.1.1). Catalysed by amino-acid N-acetyltransferase: CJ185_001665; glutamate N-acetyltransferase / amino-acid N-acetyltransferase: argJ (CJ185_003325).
(2) N-Acetyl-L-glutamate => N-Acetyl-L-glutamate 5-phosphate. ATP + N-Acetyl-L-glutamate <=> ADP + N-Acetyl-L-glutamate 5-phosphate (R02649, EC 2.7.2.8). Catalysed by acetylglutamate kinase: argB (CJ185_003330).
(3) N-Acetyl-L-glutamate 5-phosphate => N-Acetyl-L-glutamate 5-semialdehyde. N-Acetyl-L-glutamate 5-semialdehyde + Orthophosphate + NADP+ <=> N-Acetyl-L-glutamate 5-phosphate + NADPH + H+ (R03443, EC 1.2.1.38). Catalysed by N-acetyl-gamma-glutamyl-phosphate reductase: CJ185_003320.
(4) N-Acetyl-L-glutamate 5-semialdehyde => N-Acetylornithine. N-Acetylornithine + 2-Oxoglutarate <=> N-Acetyl-L-glutamate 5-semialdehyde + L-Glutamate (R02283, EC 2.6.1.11). Catalysed by acetylornithine/N-succinyldiaminopimelate aminotransferase: CJ185_003335.
(5) N-Acetylornithine <=> L-Ornithine. N-Acetylornithine + L-Glutamate <=> L-Ornithine + N-Acetyl-L-glutamate (R02282, EC 2.3.1.35). Catalysed by glutamate N-acetyltransferase / amino-acid N-acetyltransferase: argJ.

Arginine biosynthesis, ornithine => arginine (module M00844, complete in this genome)
(1) Carbamoyl phosphate + L-Ornithine => L-Citrulline. Carbamoyl phosphate + L-Ornithine <=> Orthophosphate + L-Citrulline (R01398, EC 2.1.3.3). Catalysed by ornithine carbamoyltransferase: argF (CJ185_007835).
(2) L-Citrulline + L-Aspartate => N-(L-Arginino)succinate. ATP + L-Citrulline + L-Aspartate <=> AMP + Diphosphate + N-(L-Arginino)succinate (R01954, EC 6.3.4.5). Catalysed by argininosuccinate synthase: CJ185_003345.
(3) N-(L-Arginino)succinate => L-Arginine + Fumarate. N-(L-Arginino)succinate <=> Fumarate + L-Arginine (R01086, EC 4.3.2.1). Catalysed by argininosuccinate lyase: argH (CJ185_003350).

Further reactions
- L-Glutamine => Carbamoyl phosphate. 2 ATP + L-Glutamine + HCO3- + H2O <=> 2 ADP + Orthophosphate + L-Glutamate + Carbamoyl phosphate (R00575, EC 6.3.5.5). Catalysed by carbamoyl-phosphate synthase large subunit: carB (CJ185_004425).
- L-Glutamate <=> Ammonia. L-Glutamate + NADP+ + H2O <=> 2-Oxoglutarate + Ammonia + NADPH + H+ (R00248, EC 1.4.1.4). Catalysed by glutamate dehydrogenase (NADP+): gdhA (CJ185_001055).
- L-Arginine <=> L-Citrulline. L-Arginine + H2O <=> L-Citrulline + Ammonia (R00552, EC 3.5.3.6). Catalysed by arginine deiminase: CJ185_008925.
- L-Glutamine => Ammonia. L-Glutamine + H2O <=> L-Glutamate + Ammonia (R00256, EC 3.5.1.2, 6.3.5.5). Catalysed by carbamoyl-phosphate synthase large subunit: carB; phosphoribosylformylglycinamidine synthase subunit PurQ / glutaminase: purQ (CJ185_001035).
- 2-Oxoglutarate => L-Glutamate. L-Aspartate + 2-Oxoglutarate <=> Oxaloacetate + L-Glutamate (R00355, EC 2.6.1.1). Catalysed by aspartate aminotransferase: CJ185_007650.

Modules complete in this genome
- Ornithine biosynthesis, glutamate => ornithine (M00028)
- Arginine biosynthesis, ornithine => arginine (M00844)
